Organism: Homo sapiens

Components:
- F13A1 (Coagulation factor XIII A chain, UniProt P00488)
- C4B (Complement C4-B, UniProt P0C0L5)
- ABCA12 (Glucosylceramide transporter ABCA12, UniProt Q86UK0)
- PDLIM2 (PDZ and LIM domain protein 2, UniProt Q96JY6)
- MBNL1 (Muscleblind-like protein 1, UniProt Q9NR56)
- MBNL3 (Muscleblind-like protein 3, UniProt Q9NUK0)

hu.MAP: huMAP3_07038.1
Evidence: machine learning method evidence used in automatic assertion (ECO:0008004)

Complex: Predicted complex ABCA12-C4B-F13A1-MBNL1 and others
Complex Portal accession: CPX-13102